D-ribose degradation in Cohaesibacter gelatinilyticus

Class: Carbohydrate metabolism. Proteins placed by automatic annotation (unreviewed entries).

Sub-pathway: D-ribose 5-phosphate from beta-D-ribopyranose
Step 1 of 2: D-ribose pyranase (EC 5.4.99.62). Genes: rbsD (SAMN06265368_3297, A0A285PEN6)
  beta-D-ribopyranose = beta-D-ribofuranose [RHEA:25432]
Step 2 of 2: ribokinase (EC 2.7.1.15). Genes: rbsK (SAMN06265368_3302, A0A285PEP5)
  D-ribose + ATP = D-ribose 5-phosphate + ADP + H(+) [RHEA:13697]
